A KEGG organism pathway
Organism: Acinetobacter venetianus (Prokaryotes > Bacteria > other Gammaproteobacteria > Acinetobacter)
The steps and any description are KEGG's general ones. This genome's genes are matched to them by orthology.
Only part of this genome's gene assignments is listed here.

Reactions:
- Glycine <=> L-Serine. 5,10-Methylenetetrahydrofolate + Glycine + H2O <=> Tetrahydrofolate + L-Serine (R00945, EC 2.1.2.1). Catalysed by glycine hydroxymethyltransferase: HWI77_09465.

The pathway described above: Cyanoamino acid metabolism - Acinetobacter venetianus
KEGG pathway avz00460
Class: Metabolism > Metabolism of other amino acids
